ATP-dependent chromatin remodeling - Papilio xuthus (Asian swallowtail)
KEGG pathway pxu03082
Organism: Papilio xuthus (Asian swallowtail) (Eukaryotes > Animals > Insects > Lepidoptera)
Derived from the reference map by orthology, which does not show that the pathway is active here.
Class: Genetic Information Processing > Chromosome

Genes
Iswi (106123490): chromatin-remodeling complex ATPase chain Iswi isoform X1 [K11654; EC 5.6.2.-]
Acf (106120269): bromodomain adjacent to zinc finger domain protein 1A isoform X1 [K11655]
106124367: uncharacterized protein LOC106124367 isoform X1 [K26167]
Chrac-16 (106124108): chromatin accessibility complex protein 1 [K11656]
Chrac-14 (106125777): DNA polymerase epsilon subunit 3 [K02326; EC 2.7.7.7]
106125252: remodeling and spacing factor 1 isoform X1 [K11657]
E(bx) (106128334): nucleosome-remodeling factor subunit NURF301 [K11728]
Caf1-55 (106126836): probable histone-binding protein Caf1 [K10752]
106113875: chromatin complexes subunit BAP18-like [K23406]
106127528: uncharacterized protein LOC106127528 [K23406]
106128809: chromatin complexes subunit BAP18-like isoform X1 [K23406]
Nurf-38 (106119653): inorganic pyrophosphatase [K11726; EC 3.6.1.1]
106126234: uncharacterized protein LOC106126234 isoform X1 [K25830]
Mi-2 (106128375): chromodomain-helicase-DNA-binding protein Mi-2 homolog isoform X1 [K11643; EC 5.6.2.-]
HDAC1 (106121238): histone deacetylase Rpd3 [K06067; EC 3.5.1.98]
MBD-like (106119504): methyl-CpG-binding domain protein 3 isoform X1 [K11590]
MTA1-like (106119905): metastasis-associated protein MTA3 [K11660]
106118625: transcriptional repressor p66-alpha [K23194]
106117274: probable global transcription activator SNF2L2 [K11647; EC 5.6.2.-]
Snr1 (106117945): SWI/SNF-related matrix-associated actin-dependent regulator of chromatin subfamily B member 1-A isoform X1 [K11648]
106116760: SWI/SNF complex subunit SMARCC2 isoform X1 [K11649]
Bap60 (106127205): brahma-associated protein of 60 kDa [K11650]
106120576: SWI/SNF-related matrix-associated actin-dependent regulator of chromatin subfamily E member 1 [K11651]
A1 (106115748): actin, muscle [K05692]
106118913: actin-5C [K05692]
106118914: actin, cytoplasmic A3a [K05692]
Bap55 (106123957): actin-like protein 6B [K11652]
BCL7-like (106128551): B-cell CLL/lymphoma 7 protein family member A [K25605]
d4 (106128380): zinc finger protein ubi-d4-like isoform X1 [K13196]
Bap170 (106120587): AT-rich interactive domain-containing protein 2 [K11765]
polybromo (106116359): protein polybromo-1 [K11757]
106124007: bromodomain-containing protein 7 isoform X1 [K11723]
Ino80 (106116503): putative DNA helicase Ino80 [K11665; EC 5.6.2.-]
106127166: INO80 complex subunit B [K11666]
106120082: uncharacterized protein LOC106120082 [K11668]
106115639: INO80 complex subunit E [K11669]
106121735: nuclear factor related to kappa-B-binding protein isoform X1 [K11671]
Rcd5 (106124302): microspherule protein 1 [K11674]
Uch-L5 (106126285): ubiquitin carboxyl-terminal hydrolase isozyme L5 [K05610; EC 3.4.19.12]
pont (106125386): ruvB-like helicase 1 [K04499; EC 5.6.2.4]
rept (106114059): ruvB-like 2 [K11338; EC 5.6.2.3]
Arp5 (106126562): actin-related protein 5-like [K11672]
Arp8 (106116128): actin-related protein 8 [K11673]
PHO (106124730): transcriptional repressor protein YY1-like isoform X1 [K09201]
106119177: non-histone protein 10 [K11680]
dom (106128231): helicase domino [K11661; EC 5.6.2.-]
DMAP1 (106127601): DNA methyltransferase 1-associated protein 1 [K11324]
Gas41 (106127056): YEATS domain-containing protein 4 [K11341]
YL-1 (106122371): vacuolar protein sorting-associated protein 72 homolog [K11664]
His2Av (106117446): histone H2A.V [K11251]
106124002: histone H2A-beta, sperm-like [K11251]
H2ax-l (106125420): histone H2A, sperm-like [K11251]
Arp6 (106124589): actin-related protein 6 [K11662]
106126569: zinc finger HIT domain-containing protein 1 [K11663]
Nipped-A (106127606): transformation/transcription domain-associated protein [K08874]
MRG15 (106119319): mortality factor 4-like protein 1 [K11339]
MrgBP (106122543): MRG/MORF4L-binding protein isoform X1 [K11343]
106126030: neurofilament heavy polypeptide [K11321]
Ing3 (106126697): inhibitor of growth protein 3 [K11319]
E(Pc) (106124621): uncharacterized protein LOC106124621 [K11322]
Eaf6 (106125535): chromatin modification-related protein MEAF6 [K11344]
Tip60 (106121817): histone acetyltransferase KAT5 isoform X1 [K11304; EC 2.3.1.48]
